# Valine, leucine and isoleucine degradation - Pectobacterium colocasium
KEGG pathway pcoa00280
Organism: Pectobacterium colocasium (Prokaryotes > Bacteria > Enterobacteria > Pectobacterium)
Derived from the reference map by orthology, which does not show that the pathway is active here.
Only part of this genome's gene assignments is listed here.
Class: Metabolism > Amino acid metabolism

[Reactions]
Enzyme N6-(dihydrolipoyl)lysine => Enzyme N6-(lipoyl)lysine. Enzyme N6-(dihydrolipoyl)lysine + NAD+ <=> Enzyme N6-(lipoyl)lysine + NADH + H+ (R07618, EC 1.8.1.4). Catalysed by dihydrolipoyl dehydrogenase: lpdA (PJ912_08300).
